Gluconeogenesis in Propionibacterium cyclohexanicum

Class: Carbohydrate biosynthesis. Proteins placed by automatic annotation (unreviewed entries).

Member: glucose-6-phosphate isomerase (EC 5.3.1.9). Genes: pgi (SAMN05443377_1426, A0A1H9U744)
  alpha-D-glucose 6-phosphate = beta-D-fructose 6-phosphate [RHEA:11816]
Member: triose-phosphate isomerase (EC 5.3.1.1). Genes: tpiA (SAMN05443377_101119, A0A1H9PKP8)
  D-glyceraldehyde 3-phosphate = dihydroxyacetone phosphate [RHEA:18585]
